Phosphatidylglycerol biosynthesis in Shimia aestuarii

Class: Phospholipid metabolism. Proteins placed by automatic annotation (unreviewed entries).

Sub-pathway: phosphatidylglycerol from CDP-diacylglycerol
Step 2 of 2: phosphatidylglycerophosphatase (EC 3.1.3.27). Genes: SAMN04488042_104207 (A0A1I4NI80)
  a 1,2-diacyl-sn-glycero-3-phospho-(1'-sn-glycero-3'-phosphate) + H2O = a 1,2-diacyl-sn-glycero-3-phospho-(1'-sn-glycerol) + phosphate [RHEA:33751]
